IMP biosynthesis via salvage pathway in Viridibacillus arvi

Class: Purine metabolism. Proteins placed by automatic annotation (unreviewed entries).

Sub-pathway: IMP from hypoxanthine
Step 1 of 1: hypoxanthine phosphoribosyltransferase (EC 2.4.2.8). Genes: AMD00_17495 (A0A0M0LAS5)
  IMP + diphosphate = hypoxanthine + 5-phospho-alpha-D-ribose 1-diphosphate [RHEA:17973]
  GMP + diphosphate = guanine + 5-phospho-alpha-D-ribose 1-diphosphate [RHEA:25424]
